Organism: Daucus carota
Source: MapMan bin assignment (PLAZA 5.0)

Genes assigned to this bin (1):
- DCAR_013571

MapMan bin: Cytoskeleton organisation > microfilament network > actin polymerisation > Arp2/3 actin polymerization initiation complex > component ArpC1
Identifier: 20.2.2.1.3
Parent bin: Cytoskeleton organisation > microfilament network > actin polymerisation > Arp2/3 actin polymerization initiation complex
